# Biotin metabolism - Nibricoccus aquaticus HZ-65
KEGG pathway vbh00780
Organism: Nibricoccus aquaticus HZ-65 (Prokaryotes > Bacteria > Verrucomicrobiota > Nibricoccus)
The steps and any description are KEGG's general ones. This genome's genes are matched to them by orthology.
Class: Metabolism > Metabolism of cofactors and vitamins

[Pimeloyl-ACP biosynthesis, BioC-BioH pathway, malonyl-ACP => pimeloyl-ACP (module M00572, partly present)]
(1) Malonyl-[acyl-carrier protein] => Malonyl-[acp] methyl ester. Reaction R09543. No gene is listed for this step.
(2) Malonyl-[acp] methyl ester => 3-Ketoglutaryl-[acp] methyl ester. Malonyl-[acp] methyl ester + Malonyl-[acyl-carrier protein] <=> 3-Ketoglutaryl-[acp] methyl ester + CO2 + Acyl-carrier protein (R10115, EC 2.3.1.179, 2.3.1.41). Catalysed by 3-oxoacyl-[acyl-carrier-protein] synthase I: CMV30_10750, CMV30_10800, CMV30_13660; 3-oxoacyl-[acyl-carrier-protein] synthase II: CMV30_00935, CMV30_17835, fabF (CMV30_16395).
(3) 3-Ketoglutaryl-[acp] methyl ester => 3-Hydroxyglutaryl-[acp] methyl ester. 3-Ketoglutaryl-[acp] methyl ester + NADPH + H+ <=> 3-Hydroxyglutaryl-[acp] methyl ester + NADP+ (R10116, EC 1.1.1.100). Catalysed by 3-oxoacyl-[acyl-carrier protein] reductase: CMV30_01250, CMV30_17830, fabG (CMV30_16385), CMV30_01030.
(4) 3-Hydroxyglutaryl-[acp] methyl ester => Enoylglutaryl-[acp] methyl ester. 3-Hydroxyglutaryl-[acp] methyl ester <=> Enoylglutaryl-[acp] methyl ester + H2O (R10117, EC 4.2.1.59). Catalysed by 3-hydroxyacyl-[acyl-carrier-protein] dehydratase: CMV30_00910.
(5) Enoylglutaryl-[acp] methyl ester => Glutaryl-[acp] methyl ester. Enoylglutaryl-[acp] methyl ester + NADPH + H+ <=> Glutaryl-[acp] methyl ester + NADP+ (R10118, EC 1.3.1.10). Catalysed by enoyl-[acyl-carrier protein] reductase I: CMV30_00905.
(6) Glutaryl-[acp] methyl ester => 3-Ketopimeloyl-[acp] methyl ester. Glutaryl-[acp] methyl ester + Malonyl-[acyl-carrier protein] <=> 3-Ketopimeloyl-[acp] methyl ester + CO2 + Acyl-carrier protein (R10119, EC 2.3.1.179, 2.3.1.41). Catalysed by 3-oxoacyl-[acyl-carrier-protein] synthase I: CMV30_10750, CMV30_10800, CMV30_13660; 3-oxoacyl-[acyl-carrier-protein] synthase II: CMV30_00935, CMV30_17835, fabF.
(7) 3-Ketopimeloyl-[acp] methyl ester => 3-Hydroxypimeloyl-[acp] methyl ester. 3-Ketopimeloyl-[acp] methyl ester + NADPH + H+ <=> 3-Hydroxypimeloyl-[acp] methyl ester + NADP+ (R10120, EC 1.1.1.100). Catalysed by 3-oxoacyl-[acyl-carrier protein] reductase: CMV30_01250, CMV30_17830, fabG, CMV30_01030.
(8) 3-Hydroxypimeloyl-[acp] methyl ester => Enoylpimeloyl-[acp] methyl ester. 3-Hydroxypimeloyl-[acp] methyl ester <=> Enoylpimeloyl-[acp] methyl ester + H2O (R10121, EC 4.2.1.59). Catalysed by 3-hydroxyacyl-[acyl-carrier-protein] dehydratase: CMV30_00910.
(9) Enoylpimeloyl-[acp] methyl ester => Pimeloyl-[acyl-carrier protein] methyl ester. Enoylpimeloyl-[acp] methyl ester + NADPH + H+ <=> Pimeloyl-[acyl-carrier protein] methyl ester + NADP+ (R10122, EC 1.3.1.10). Catalysed by enoyl-[acyl-carrier protein] reductase I: CMV30_00905.
(10) Pimeloyl-[acyl-carrier protein] methyl ester => Pimeloyl-[acyl-carrier protein]. Reaction R09725. No gene is listed for this step.

[Further reactions]
  Pimeloyl-[acyl-carrier protein] => 8-Amino-7-oxononanoate. Pimeloyl-[acyl-carrier protein] + L-Alanine <=> 8-Amino-7-oxononanoate + Acyl-carrier protein + CO2 (R10124, EC 2.3.1.47). Catalysed by 8-amino-7-oxononanoate synthase: CMV30_13690.
  Pimeloyl-CoA => 8-Amino-7-oxononanoate. Pimeloyl-CoA + L-Alanine <=> 8-Amino-7-oxononanoate + CoA + CO2 (R03210, EC 2.3.1.47). Catalysed by 8-amino-7-oxononanoate synthase: CMV30_13690.
  Biotin => Biotinyl-5'-AMP. ATP + Biotin <=> Diphosphate + Biotinyl-5'-AMP (R01074, EC 6.3.4.15). Catalysed by BirA family transcriptional regulator, biotin operon repressor / biotin---[acetyl-CoA-carboxylase] ligase: CMV30_03935.
  Biotinyl-5'-AMP => Holo-[carboxylase]. Biotinyl-5'-AMP + Apo-[carboxylase] <=> AMP + Holo-[carboxylase] (R05145, EC 6.3.4.15). Catalysed by BirA family transcriptional regulator, biotin operon repressor / biotin---[acetyl-CoA-carboxylase] ligase: CMV30_03935.
